L-methionine biosynthesis via salvage pathway in Paraburkholderia tuberum

Class: Amino-acid biosynthesis. Proteins placed by automatic annotation (unreviewed entries).

Other members. Genes: SAMN05445850_0408 (A0A1H1A9Y0)
